# DNA replication - Dokdonia donghaensis
KEGG pathway ddo03030
Organism: Dokdonia donghaensis (Prokaryotes > Bacteria > Bacteroidota > Dokdonia)
The steps and any description are KEGG's general ones. This genome's genes are matched to them by orthology.
Class: Genetic Information Processing > Replication and repair

[Genes]
* polC (I597_0423): DNA polymerase III PolC-type [K02342; EC 2.7.7.7]
* I597_2123: hypothetical protein [K02342; EC 2.7.7.7]
* I597_2725: DNA polymerase III subunit epsilon [K02342; EC 2.7.7.7]
* uvrC_2 (I597_2736): UvrABC system protein C [K02342; EC 2.7.7.7]
* dnaE_2 (I597_0322): DNA polymerase III subunit alpha [K02337; EC 2.7.7.7]
* dnaX (I597_2285): DNA polymerase III subunit tau [K02343; EC 2.7.7.7]
* holB (I597_0631): DNA polymerase III subunit delta' [K02341; EC 2.7.7.7]
* I597_2449: DNA polymerase III subunit delta [K02340; EC 2.7.7.7]
* dnaN (I597_2348): DNA polymerase III subunit beta [K02338; EC 2.7.7.7]
* dnaC (I597_2860): Replicative DNA helicase [K02314; EC 5.6.2.3]
* dnaG (I597_1309): DNA primase [K02316; EC 2.7.7.101]
* ssb_1 (I597_0380): Single-stranded DNA-binding protein [K03111]
* ssb_2 (I597_0840): Single-stranded DNA-binding protein [K03111]
* rnhA (I597_0578): Ribonuclease H [K03469; EC 3.1.26.4]
* rnhB (I597_1142): Ribonuclease [K03470; EC 3.1.26.4]
* polA (I597_0157): DNA polymerase I [K02335; EC 2.7.7.7]
* ligA (I597_2755): DNA ligase [K01972; EC 6.5.1.2]
